A KEGG organism pathway
Organism: Oncorhynchus kisutch (coho salmon) (Eukaryotes > Animals > Fishes > other Teleostei)
The steps and any description are KEGG's general ones. This genome's genes are matched to them by orthology.

Reactions:
- Phenylpyruvate <=> L-Phenylalanine. L-Phenylalanine + 2-Oxoglutarate <=> Phenylpyruvate + L-Glutamate (R00694, EC 2.6.1.1, 2.6.1.5). Catalysed by tyrosine aminotransferase: tat (109867491); aspartate aminotransferase, cytoplasmic: 109876934, 109882343, got1l1 (109895116), got1 (109898898), 116352943; aspartate aminotransferase, mitochondrial: got2a (109867099), 109882441, 109888368, 109889340.
- Phenylpyruvate => 2-Hydroxyphenylacetate. Phenylpyruvate + Oxygen <=> 2-Hydroxyphenylacetate + CO2 (R01372, EC 1.13.11.27). Catalysed by 4-hydroxyphenylpyruvate dioxygenase: hpda (109873328), 109873492, 109895814.
- Phenylacetaldehyde <=> Phenylacetic acid. Phenylacetaldehyde + NAD+ + H2O <=> Phenylacetic acid + NADH + H+ (R02536, EC 1.2.1.5). Catalysed by aldehyde dehydrogenase (NAD(P)+): aldh3b4 (109871497), 109892284, 109893596.
- Phenylacetaldehyde <=> Phenylacetic acid. Phenylacetaldehyde + NADP+ + H2O <=> Phenylacetic acid + NADPH + H+ (R02537, EC 1.2.1.5). Catalysed by aldehyde dehydrogenase (NAD(P)+): aldh3b4, 109892284, 109893596.
- Phenylpyruvate <=> 2-Hydroxy-3-phenylpropenoate (R01378, EC 5.3.2.1). Catalysed by phenylpyruvate tautomerase: 109864661, 109905083.
- L-Phenylalanine => Phenylpyruvate. L-Phenylalanine + H2O + Oxygen <=> Phenylpyruvate + Ammonia + Hydrogen peroxide (R00689, EC 1.4.3.2). Catalysed by L-amino-acid oxidase: il4i1 (109909049), 116353633.
- L-Phenylalanine => Phenethylamine. L-Phenylalanine <=> Phenethylamine + CO2 (R00699, EC 4.1.1.28). Catalysed by aromatic-L-amino-acid/L-tryptophan decarboxylase: 109901911, 109901920.
- Phenethylamine <=> Phenylacetaldehyde. Phenethylamine + Oxygen + H2O <=> Phenylacetaldehyde + Ammonia + Hydrogen peroxide (R02613, EC 1.4.3.21, 1.4.3.4). Catalysed by monoamine oxidase: 109868164, 109870689, maoa (109871266); primary-amine oxidase: 109898547, 109898551.
- L-Phenylalanine => L-Tyrosine. Tetrahydrobiopterin + L-Phenylalanine + Oxygen <=> Dihydrobiopterin + L-Tyrosine + H2O (R01795, EC 1.14.16.1). Catalysed by phenylalanine-4-hydroxylase: 109896653, 109896666.

Compounds on the reference map, across all species:
Pyruvate; Acetyl-CoA; Succinate; L-Phenylalanine; L-Tyrosine; Acetaldehyde; Succinyl-CoA; Fumarate; Phenylpyruvate; trans-Cinnamate; Benzoyl-CoA; Phenylacetyl-CoA; 2-Hydroxy-2,4-pentadienoate; Phenylacetaldehyde; 4-Hydroxyphenylacetate; 3-(2-Hydroxyphenyl)propanoate; trans-2-Hydroxycinnamate; alpha-Oxo-benzeneacetic acid; 3-Oxoadipyl-CoA; D-Phenylalanine; 2-Phenylacetamide; 2-Hydroxy-3-phenylpropenoate; N-Acetyl-L-phenylalanine; 4-Hydroxy-2-oxopentanoate; 3-(2,3-Dihydroxyphenyl)propanoate; Phenylacetylglutamine; 2-Hydroxy-6-oxonona-2,4-diene-1,9-dioate; Phenethylamine; 3-Hydroxyphenylacetate; Phenylacetylglycine; Phenyllactate; Phenylpropanoate; 2-Hydroxyphenylacetate; Phenylethyl alcohol; 2,6-Dihydroxyphenylacetate; Phenylacetic acid; 3-(3-Hydroxyphenyl)propanoic acid; cis-3-(Carboxy-ethyl)-3,5-cyclo-hexadiene-1,2-diol; trans-3-Hydroxycinnamate; cis-3-(3-Carboxyethenyl)-3,5-cyclohexadiene-1,2-diol; trans-2,3-Dihydroxycinnamate; 2-Hydroxy-6-ketononatrienedioate; 5-Carboxy-2-pentenoyl-CoA; (3S)-3-Hydroxyadipyl-CoA; Phenylglyoxylyl-CoA; 3-Oxo-5,6-dehydrosuberyl-CoA; 3-Oxo-5,6-dehydrosuberyl-CoA semialdehyde; 2-Oxepin-2(3H)-ylideneacetyl-CoA; 2-(1,2-Epoxy-1,2-dihydrophenyl)acetyl-CoA; Polyporic acid; Ascocorynin

The pathway described above: Phenylalanine metabolism - Oncorhynchus kisutch (coho salmon)
KEGG pathway oki00360
Class: Metabolism > Amino acid metabolism

Related pathways:
- Glycolysis / Gluconeogenesis; Citrate cycle (TCA cycle); Tyrosine metabolism; Phenylalanine, tyrosine and tryptophan biosynthesis
